# Glyma.06G064000 targets (part 2 of 2)

Organism: Glycine max
Source: PlantRegMap
Method: promoter motif matches that lie in conserved elements or pass the FunTFBS conservation filter

Targets with a motif in a conserved element, continued:
Glyma.08G072900, Glyma.06G044700, Glyma.06G275200, Glyma.07G212100, Glyma.09G155300, Glyma.19G203500, Glyma.19G131000, Glyma.17G058300, Glyma.12G077800, Glyma.11G070100, Glyma.11G179800, Glyma.18G117700, Glyma.17G010100, Glyma.02G115700, Glyma.04G173100, Glyma.19G046600, Glyma.15G180700, Glyma.04G075500, Glyma.15G081200, Glyma.07G074800, Glyma.06G021100, Glyma.17G255000, Glyma.09G283500, Glyma.06G309300, Glyma.13G003800,
Glyma.20G188000, Glyma.20G228300, Glyma.11G007800, Glyma.07G242600, Glyma.19G094100, Glyma.11G019500, Glyma.18G029200, Glyma.16G041400, Glyma.06G043000, Glyma.03G263100, Glyma.07G248200, Glyma.U018600, Glyma.09G184500, Glyma.01G069200, Glyma.14G028600, Glyma.06G055000, Glyma.02G053900, Glyma.02G225100, Glyma.14G009200, Glyma.03G256800, Glyma.02G009000, Glyma.11G003300, Glyma.20G203600, Glyma.11G048800, Glyma.07G221700,
Glyma.U026100, Glyma.02G218900, Glyma.10G130100, Glyma.16G216700, Glyma.05G189600, Glyma.07G208400, Glyma.07G216000, Glyma.04G083300, Glyma.09G125100, Glyma.20G110800, Glyma.19G019100, Glyma.15G115800, Glyma.05G095000, Glyma.16G062300, Glyma.09G156400, Glyma.03G089800, Glyma.02G069100, Glyma.17G080300, Glyma.03G234800, Glyma.05G001500, Glyma.16G160400, Glyma.12G089400, Glyma.14G084000, Glyma.07G091000, Glyma.07G071300,
Glyma.09G183700, Glyma.20G200500, Glyma.14G093700, Glyma.19G193200, Glyma.17G134500, Glyma.15G047400, Glyma.02G248800, Glyma.13G204200, Glyma.13G091900, Glyma.09G204200, Glyma.14G029300, Glyma.20G124000, Glyma.10G295700, Glyma.07G106000, Glyma.13G295100, Glyma.16G128600, Glyma.01G170100, Glyma.12G235700, Glyma.03G065800, Glyma.12G128600, Glyma.10G277700, Glyma.04G227700, Glyma.10G101400, Glyma.13G301800, Glyma.17G180500,
Glyma.11G117900, Glyma.19G045600, Glyma.13G146800, Glyma.15G041800, Glyma.14G010400, Glyma.11G046200, Glyma.05G059200, Glyma.06G116800, Glyma.13G134800, Glyma.17G096900, Glyma.13G216000, Glyma.03G249500, Glyma.03G064200, Glyma.19G139200, Glyma.20G077700, Glyma.16G053400, Glyma.18G047400, Glyma.03G260700, Glyma.02G129000, Glyma.17G209300, Glyma.14G163500, Glyma.08G059400, Glyma.10G230800, Glyma.13G308100, Glyma.02G007500,
Glyma.12G064000, Glyma.13G111800, Glyma.18G214200, Glyma.06G257800, Glyma.17G072300, Glyma.14G137600, Glyma.06G177800, Glyma.18G038500, Glyma.09G149500, Glyma.14G104800, Glyma.19G095400, Glyma.03G227100, Glyma.15G087000, Glyma.06G113500, Glyma.05G031200, Glyma.06G150900, Glyma.10G039900, Glyma.09G271600, Glyma.12G063400, Glyma.15G014800, Glyma.20G117200, Glyma.17G159700, Glyma.07G067600, Glyma.18G133200, Glyma.20G083500,
Glyma.14G156400, Glyma.12G117300, Glyma.02G060100, Glyma.13G048600, Glyma.13G254500, Glyma.11G131900, Glyma.19G108000, Glyma.12G206300, Glyma.10G136100, Glyma.10G044700, Glyma.U020000, Glyma.13G210300, Glyma.06G284000, Glyma.08G309500, Glyma.12G179100, Glyma.06G253200, Glyma.04G077500, Glyma.18G007800, Glyma.09G145500, Glyma.13G103100, Glyma.05G113900, Glyma.01G243600, Glyma.01G240200, Glyma.20G222000, Glyma.01G086200,
Glyma.18G202100, Glyma.11G139000, Glyma.01G243100, Glyma.02G055500, Glyma.19G069200, Glyma.16G097100, Glyma.05G009000, Glyma.20G020600, Glyma.08G034900, Glyma.03G109700, Glyma.13G314100, Glyma.17G262100, Glyma.14G123000, Glyma.11G012200, Glyma.05G096300, Glyma.12G133100, Glyma.04G178600, Glyma.20G176500, Glyma.18G098200, Glyma.11G079700, Glyma.20G039600, Glyma.06G118200, Glyma.07G112800, Glyma.16G215800, Glyma.07G055400,
Glyma.02G305300, Glyma.20G079700, Glyma.05G105400, Glyma.04G031300, Glyma.01G191900, Glyma.18G112500, Glyma.15G113600, Glyma.08G168800, Glyma.09G283000, Glyma.03G139800, Glyma.13G236600, Glyma.12G173000, Glyma.19G088100, Glyma.17G002400, Glyma.10G235100, Glyma.19G145400, Glyma.03G198900, Glyma.11G171400, Glyma.19G211200, Glyma.08G131800, Glyma.08G107900, Glyma.15G150300, Glyma.11G130900, Glyma.01G226900, Glyma.18G062500,
Glyma.09G125000, Glyma.12G169900, Glyma.02G066100, Glyma.12G219800, Glyma.06G069500, Glyma.19G089700, Glyma.17G133400, Glyma.12G054900, Glyma.05G006300, Glyma.07G222400, Glyma.04G236500, Glyma.08G294800, Glyma.02G074600, Glyma.10G082000, Glyma.02G244600, Glyma.10G109000, Glyma.14G197400, Glyma.01G213000, Glyma.09G110100, Glyma.18G258800, Glyma.06G291500, Glyma.06G034300, Glyma.02G106400, Glyma.01G038100, Glyma.01G075100,
Glyma.20G245300, Glyma.04G015400, Glyma.11G017400, Glyma.09G231400, Glyma.02G115400, Glyma.12G184600, Glyma.02G254400, Glyma.13G352100, Glyma.20G130700, Glyma.08G107100, Glyma.14G070900, Glyma.17G091300, Glyma.17G159600, Glyma.13G202800, Glyma.02G058500, Glyma.01G092700, Glyma.04G123500, Glyma.15G005500, Glyma.04G001700, Glyma.15G177800, Glyma.19G028100, Glyma.20G154300, Glyma.17G235500, Glyma.07G147400, Glyma.04G036700,
Glyma.07G029200, Glyma.19G006700, Glyma.20G016300, Glyma.18G123400, Glyma.18G066100, Glyma.20G203500, Glyma.15G098400, Glyma.19G122700, Glyma.16G134200, Glyma.10G248100, Glyma.18G185600, Glyma.06G175500, Glyma.04G140400, Glyma.05G166600, Glyma.U021700, Glyma.17G001000, Glyma.11G200000, Glyma.18G186300, Glyma.03G167000, Glyma.02G196900, Glyma.09G199800, Glyma.13G258400, Glyma.01G012300, Glyma.12G051800, Glyma.09G005500,
Glyma.01G071300, Glyma.18G140000, Glyma.02G174600, Glyma.10G022900, Glyma.10G275700, Glyma.04G041900, Glyma.03G149100, Glyma.13G228100, Glyma.18G197900, Glyma.19G109400, Glyma.03G062400, Glyma.02G030800, Glyma.03G152200, Glyma.05G016700, Glyma.02G104200, Glyma.18G263000, Glyma.02G008600, Glyma.05G108900, Glyma.01G045100, Glyma.20G226700, Glyma.18G057000, Glyma.15G051100, Glyma.07G070000, Glyma.08G044600, Glyma.06G263800,
Glyma.19G017500, Glyma.20G223900, Glyma.10G187000, Glyma.04G122900, Glyma.07G169200, Glyma.01G072500, Glyma.06G245300, Glyma.02G166000, Glyma.01G042900, Glyma.15G120100, Glyma.12G123900, Glyma.05G043500, Glyma.19G057600, Glyma.12G205800, Glyma.13G293300, Glyma.11G200100, Glyma.06G139000, Glyma.03G242600, Glyma.11G051300, Glyma.14G222100, Glyma.01G226000, Glyma.17G224800, Glyma.10G128200, Glyma.12G171000, Glyma.10G024300,
Glyma.14G001800, Glyma.12G043300, Glyma.14G118500, Glyma.01G123900, Glyma.09G233600, Glyma.10G043900, Glyma.17G063600, Glyma.03G108200, Glyma.03G201900, Glyma.18G219400, Glyma.11G066900, Glyma.03G142500, Glyma.20G122100, Glyma.17G081300, Glyma.12G221400, Glyma.08G034000, Glyma.18G050400, Glyma.16G114700, Glyma.06G136600, Glyma.06G104200, Glyma.03G011300, Glyma.17G142900, Glyma.14G166500, Glyma.06G296000, Glyma.06G314200,
Glyma.01G053200, Glyma.17G067600, Glyma.03G062500, Glyma.02G092300, Glyma.10G095400, Glyma.15G256500, Glyma.04G108600, Glyma.06G057800, Glyma.01G057900, Glyma.18G133300, Glyma.10G123200, Glyma.01G022000, Glyma.03G063000, Glyma.06G031400, Glyma.04G085500, Glyma.08G242700, Glyma.19G092100, Glyma.12G105600, Glyma.14G087500, Glyma.17G262300, Glyma.08G333200, Glyma.06G104500, Glyma.01G192600, Glyma.13G279100, Glyma.13G339200,
Glyma.U024600, Glyma.09G109200, Glyma.10G073300, Glyma.05G166100, Glyma.02G132600, Glyma.11G211300, Glyma.12G129700, Glyma.03G185000, Glyma.01G082400, Glyma.12G210000, Glyma.17G105200, Glyma.15G245200, Glyma.20G221600, Glyma.07G141600, Glyma.15G266600, Glyma.01G200300, Glyma.17G077600, Glyma.19G093200, Glyma.15G064600, Glyma.13G021100, Glyma.09G124100, Glyma.06G074800, Glyma.02G132400, Glyma.07G062800, Glyma.02G160700,
Glyma.11G088800, Glyma.19G232700, Glyma.03G254400, Glyma.11G239300, Glyma.13G296800, Glyma.07G007700, Glyma.10G143900, Glyma.02G305000, Glyma.20G057200, Glyma.13G148300, Glyma.10G229800, Glyma.07G215300, Glyma.15G058600, Glyma.19G004000, Glyma.02G215500, Glyma.11G111800, Glyma.10G058200, Glyma.14G143100, Glyma.11G256500, Glyma.12G038300, Glyma.13G094400, Glyma.16G025000, Glyma.12G174900, Glyma.20G094700, Glyma.15G245500,
Glyma.04G038300, Glyma.07G233400, Glyma.04G053900, Glyma.07G056100, Glyma.08G306300, Glyma.06G314700, Glyma.04G050500, Glyma.13G119400, Glyma.09G011300, Glyma.10G294100, Glyma.15G094900, Glyma.03G059300, Glyma.05G098800, Glyma.10G110200, Glyma.08G124100, Glyma.17G074200, Glyma.12G092000, Glyma.10G027000, Glyma.05G026200, Glyma.20G186800, Glyma.09G138100, Glyma.20G019400, Glyma.09G020800, Glyma.02G151100, Glyma.09G142300,
Glyma.13G116100, Glyma.07G066300, Glyma.01G074800, Glyma.06G324200, Glyma.19G078500, Glyma.18G280700, Glyma.06G044100, Glyma.18G014300, Glyma.02G001900, Glyma.13G210900, Glyma.11G109200, Glyma.10G256200, Glyma.19G141500, Glyma.15G072600, Glyma.05G219900, Glyma.15G226200, Glyma.09G133600, Glyma.11G134800, Glyma.15G190500, Glyma.15G227200, Glyma.05G156700, Glyma.15G071800, Glyma.11G046100, Glyma.09G045800, Glyma.07G172600,
Glyma.10G014100, Glyma.11G031700, Glyma.05G017600, Glyma.03G238000, Glyma.05G026500, Glyma.19G250800, Glyma.03G029500, Glyma.04G010500, Glyma.08G103200, Glyma.09G114000, Glyma.13G270900, Glyma.18G182600, Glyma.10G018300, Glyma.02G068800, Glyma.04G254000, Glyma.18G213100, Glyma.20G084300, Glyma.11G063600, Glyma.19G007900, Glyma.02G257900, Glyma.02G205400, Glyma.08G337600, Glyma.09G269900, Glyma.04G041800, Glyma.10G063200,
Glyma.02G085300, Glyma.07G120200, Glyma.15G075700, Glyma.08G299200, Glyma.11G159000, Glyma.08G087300, Glyma.19G120100, Glyma.11G011000, Glyma.03G005900, Glyma.09G154600, Glyma.06G189000, Glyma.18G096400, Glyma.18G011100, Glyma.20G220800, Glyma.07G173200, Glyma.08G136100, Glyma.15G076900, Glyma.07G246700, Glyma.12G084200, Glyma.03G042000, Glyma.U020600, Glyma.02G072000, Glyma.04G225800, Glyma.17G090900, Glyma.11G247500,
Glyma.19G000500, Glyma.18G030000, Glyma.18G024200, Glyma.12G139200, Glyma.07G243000, Glyma.13G020800, Glyma.09G101000, Glyma.02G266300, Glyma.20G115100, Glyma.20G069000, Glyma.12G135700, Glyma.02G003700, Glyma.11G164300, Glyma.08G049300, Glyma.01G194800, Glyma.02G249000, Glyma.10G188000, Glyma.03G140000, Glyma.04G099500, Glyma.14G223800, Glyma.13G078300, Glyma.08G040800, Glyma.07G124700, Glyma.15G071700, Glyma.20G128400,
Glyma.11G228000, Glyma.18G138100, Glyma.05G031000, Glyma.15G163600, Glyma.06G073200, Glyma.17G210200, Glyma.09G030300, Glyma.14G210800, Glyma.11G000400, Glyma.18G096800, Glyma.U014900, Glyma.17G206000, Glyma.19G140400, Glyma.06G252700, Glyma.02G183100, Glyma.13G117300, Glyma.05G129800, Glyma.10G261400, Glyma.08G003000, Glyma.09G049600, Glyma.11G229700, Glyma.19G071300, Glyma.11G184600, Glyma.02G146600, Glyma.19G191100,
Glyma.19G004200, Glyma.14G136300, Glyma.09G012200, Glyma.20G065400, Glyma.11G228200, Glyma.05G110200, Glyma.15G102800, Glyma.15G244700, Glyma.19G171100, Glyma.05G038000, Glyma.12G230300, Glyma.07G054500, Glyma.20G179700, Glyma.02G103900, Glyma.13G102000, Glyma.13G022700, Glyma.02G291900, Glyma.07G005000, Glyma.20G115000, Glyma.06G230200, Glyma.16G009200, Glyma.19G139000, Glyma.08G206600, Glyma.02G037700, Glyma.05G081400,
Glyma.05G060600, Glyma.15G225600, Glyma.18G220100, Glyma.04G254400, Glyma.02G009100, Glyma.03G031500, Glyma.U015600, Glyma.08G240200, Glyma.14G003300, Glyma.13G252900, Glyma.14G124000, Glyma.03G258600, Glyma.06G039300, Glyma.01G079700, Glyma.09G006600, Glyma.10G111800, Glyma.17G164800, Glyma.08G232600, Glyma.11G203700, Glyma.06G052100, Glyma.14G096200, Glyma.01G128700, Glyma.13G118200, Glyma.01G213500, Glyma.13G196300,
Glyma.02G010900, Glyma.11G064500, Glyma.18G008600, Glyma.04G254500, Glyma.17G012800, Glyma.17G079700, Glyma.05G100200, Glyma.15G101100, Glyma.08G136900, Glyma.13G021800, Glyma.04G065500, Glyma.09G215100, Glyma.09G282900, Glyma.09G246500, Glyma.12G046200, Glyma.20G156400, Glyma.12G063100, Glyma.08G031400, Glyma.10G048900, Glyma.20G018400, Glyma.07G222500, Glyma.19G059500, Glyma.07G051800, Glyma.17G255500, Glyma.15G201900,
Glyma.08G084300, Glyma.07G210800, Glyma.05G096600, Glyma.03G220500, Glyma.02G200400, Glyma.02G250700, Glyma.20G190100, Glyma.04G184400, Glyma.15G029800, Glyma.06G051200, Glyma.12G209100, Glyma.07G132200, Glyma.03G250100, Glyma.06G140800, Glyma.20G044500, Glyma.19G247400, Glyma.04G219100, Glyma.19G177800, Glyma.02G057600, Glyma.03G256400, Glyma.17G094200, Glyma.06G143200, Glyma.17G170000, Glyma.06G094800, Glyma.07G011100,
Glyma.15G132500, Glyma.12G088000, Glyma.07G135700, Glyma.06G055600, Glyma.05G131700, Glyma.02G152500, Glyma.13G011200, Glyma.02G190100, Glyma.07G254400, Glyma.07G091300, Glyma.20G016600, Glyma.07G207600, Glyma.15G158100, Glyma.14G061600, Glyma.10G163300, Glyma.14G190200, Glyma.20G177500, Glyma.08G226900, Glyma.11G094800, Glyma.U021400, Glyma.07G234900, Glyma.15G103300, Glyma.18G215000, Glyma.17G166800, Glyma.15G107700,
Glyma.11G162300, Glyma.07G082200, Glyma.03G245000, Glyma.15G229500, Glyma.20G029600, Glyma.13G280000, Glyma.14G172300, Glyma.17G078100, Glyma.20G165800, Glyma.14G129100, Glyma.13G011600, Glyma.01G034200, Glyma.11G145600, Glyma.16G155000, Glyma.15G163800, Glyma.09G242700, Glyma.13G060800, Glyma.11G085700, Glyma.12G111800, Glyma.08G170100, Glyma.05G228000, Glyma.18G238400, Glyma.01G200500, Glyma.15G236200, Glyma.09G127100,
Glyma.19G127700, Glyma.10G009800, Glyma.04G089200, Glyma.08G135300, Glyma.10G055400, Glyma.17G158900, Glyma.12G057700, Glyma.15G234300, Glyma.07G202200, Glyma.11G115000, Glyma.12G206400, Glyma.16G023300, Glyma.06G144300, Glyma.04G092000, Glyma.06G289800, Glyma.02G255600, Glyma.10G035500, Glyma.04G114300, Glyma.04G084400, Glyma.10G112600, Glyma.07G151000, Glyma.14G054100, Glyma.01G175000, Glyma.01G115900, Glyma.20G087500,
Glyma.03G061900, Glyma.04G045600, Glyma.13G147300, Glyma.03G234900, Glyma.16G119300, Glyma.13G217700, Glyma.03G136200, Glyma.01G061300, Glyma.04G091600, Glyma.16G214400, Glyma.10G081900, Glyma.03G062100, Glyma.19G046800, Glyma.11G086400, Glyma.08G238300, Glyma.04G206200, Glyma.02G051800, Glyma.03G085600, Glyma.16G099700, Glyma.08G239500, Glyma.12G030500, Glyma.20G193900, Glyma.03G040600, Glyma.17G107400, Glyma.05G077800,
Glyma.02G075200, Glyma.06G191200, Glyma.18G014700, Glyma.11G073800, Glyma.14G153900, Glyma.03G195500, Glyma.06G099100, Glyma.04G253700, Glyma.01G245000, Glyma.16G173500, Glyma.05G055900, Glyma.16G030400, Glyma.12G039200, Glyma.20G157500, Glyma.09G207400, Glyma.01G213800, Glyma.01G014700, Glyma.12G116100, Glyma.03G119000, Glyma.13G089800, Glyma.16G029000, Glyma.17G040800, Glyma.13G211000, Glyma.06G030200, Glyma.08G004000,
Glyma.11G164400, Glyma.15G188000, Glyma.16G146100, Glyma.19G017700, Glyma.04G022800, Glyma.15G246400, Glyma.04G043700, Glyma.19G024600, Glyma.08G277600, Glyma.20G054300, Glyma.13G012100, Glyma.05G107500, Glyma.11G089500, Glyma.18G066500, Glyma.15G095200, Glyma.08G335500, Glyma.15G148900, Glyma.15G082200, Glyma.03G015500, Glyma.06G042400, Glyma.03G195900, Glyma.08G366600, Glyma.09G274300, Glyma.15G095700, Glyma.06G253800,
Glyma.18G169800, Glyma.06G249900, Glyma.09G080900, Glyma.07G195000, Glyma.16G204700, Glyma.07G099100, Glyma.17G137100, Glyma.14G066000, Glyma.01G134100, Glyma.13G126400, Glyma.02G013100, Glyma.11G036800, Glyma.15G260400, Glyma.16G004100, Glyma.17G000900, Glyma.07G205800, Glyma.16G052500, Glyma.06G028300, Glyma.02G311400, Glyma.18G290400, Glyma.19G043600, Glyma.05G238300, Glyma.10G041500, Glyma.09G194600, Glyma.07G077100,
Glyma.10G044200, Glyma.02G143100, Glyma.18G029300, Glyma.06G290000, Glyma.12G151300, Glyma.16G083400, Glyma.10G160000, Glyma.11G033400, Glyma.07G128400, Glyma.07G081200, Glyma.10G213800, Glyma.08G298800, Glyma.02G201400, Glyma.11G028900, Glyma.20G103700, Glyma.08G263800, Glyma.03G113000, Glyma.05G050000, Glyma.02G272900, Glyma.04G092700, Glyma.10G196500, Glyma.15G139100, Glyma.09G166900, Glyma.02G089400, Glyma.02G131300,
Glyma.13G236700, Glyma.06G113400, Glyma.14G214500, Glyma.12G226800, Glyma.07G019600, Glyma.14G164200, Glyma.01G026800, Glyma.07G170700, Glyma.14G106500, Glyma.18G137700, Glyma.17G029500, Glyma.04G089300, Glyma.16G203900, Glyma.U033900, Glyma.02G019200, Glyma.10G285700, Glyma.04G206800, Glyma.13G205000, Glyma.20G015700, Glyma.10G274600, Glyma.09G185200, Glyma.07G213100, Glyma.03G149800, Glyma.04G158600, Glyma.06G142900,
Glyma.14G088200, Glyma.13G209400, Glyma.14G106900, Glyma.07G092500, Glyma.11G098900, Glyma.13G292200, Glyma.11G137400, Glyma.18G194100, Glyma.03G063100, Glyma.13G174500, Glyma.13G210400, Glyma.01G082200, Glyma.11G242400, Glyma.17G168800, Glyma.12G060400, Glyma.08G009400, Glyma.06G002800, Glyma.13G049600, Glyma.05G241800, Glyma.11G165100, Glyma.15G258300, Glyma.06G234400, Glyma.10G069300, Glyma.17G048000, Glyma.13G118600,
Glyma.04G025600, Glyma.04G218900, Glyma.08G289300, Glyma.02G065000, Glyma.20G194300, Glyma.11G064900, Glyma.09G234400, Glyma.09G073000, Glyma.06G248100, Glyma.11G163700, Glyma.08G259500, Glyma.18G217700, Glyma.07G272900, Glyma.11G231300, Glyma.U044900, Glyma.09G046300, Glyma.18G093200, Glyma.03G059700, Glyma.02G034600, Glyma.08G113200, Glyma.09G006300, Glyma.08G240900, Glyma.15G156400, Glyma.17G113600, Glyma.18G159000,
Glyma.02G287600, Glyma.15G083300, Glyma.06G054200, Glyma.20G151500, Glyma.04G155800, Glyma.17G183800, Glyma.15G189000, Glyma.11G178400, Glyma.05G156200, Glyma.19G119600, Glyma.10G082900, Glyma.17G055800, Glyma.20G101500, Glyma.06G286400, Glyma.05G032400, Glyma.12G025100, Glyma.08G141700, Glyma.03G036000, Glyma.11G145000, Glyma.09G108600, Glyma.15G127200, Glyma.06G269100, Glyma.05G053300, Glyma.02G080400, Glyma.19G199100,
Glyma.11G208700, Glyma.12G218100, Glyma.09G255500, Glyma.07G066400, Glyma.02G213800, Glyma.06G178000, Glyma.07G167700, Glyma.10G114200, Glyma.16G129800, Glyma.20G189500, Glyma.02G224400, Glyma.20G103100, Glyma.03G195800, Glyma.03G201800, Glyma.12G115700, Glyma.20G159200, Glyma.06G291600, Glyma.07G009500, Glyma.04G025500, Glyma.06G040600, Glyma.11G247100, Glyma.20G193700, Glyma.17G219600, Glyma.03G124300, Glyma.13G209100,
Glyma.11G109900, Glyma.14G170300, Glyma.15G129300, Glyma.11G167800, Glyma.15G170300, Glyma.04G093000, Glyma.15G150800, Glyma.11G177400, Glyma.01G088800, Glyma.15G157900, Glyma.18G299100, Glyma.04G126000, Glyma.09G103000, Glyma.12G165000, Glyma.13G217000, Glyma.12G186900, Glyma.20G171400, Glyma.18G134000, Glyma.09G031800, Glyma.12G141800, Glyma.06G127500, Glyma.17G223700, Glyma.10G144400, Glyma.19G046300, Glyma.12G174000,
Glyma.17G156200, Glyma.06G040800, Glyma.10G060100, Glyma.16G134600, Glyma.03G259000, Glyma.13G260200, Glyma.05G002300, Glyma.16G182300, Glyma.14G141200, Glyma.12G018800, Glyma.02G006400, Glyma.03G106200, Glyma.05G177600, Glyma.09G189200, Glyma.09G034400, Glyma.12G171100, Glyma.07G131800, Glyma.08G192000, Glyma.07G080300, Glyma.08G278100, Glyma.09G165900, Glyma.14G007500, Glyma.20G155300, Glyma.14G045400, Glyma.07G041100,
Glyma.13G283300, Glyma.17G208100, Glyma.02G294400, Glyma.20G160000, Glyma.03G135700, Glyma.04G024800, Glyma.16G120200, Glyma.01G174900, Glyma.09G158200, Glyma.17G074100, Glyma.01G035700, Glyma.06G126000, Glyma.02G202600, Glyma.09G113700, Glyma.04G221900, Glyma.19G158800, Glyma.20G172500, Glyma.13G066800, Glyma.18G106800, Glyma.15G156900, Glyma.15G059300, Glyma.17G125500, Glyma.16G017400, Glyma.08G168300, Glyma.12G133500,
Glyma.15G101200, Glyma.04G029300, Glyma.09G215700, Glyma.14G054200, Glyma.02G185400, Glyma.07G058100, Glyma.08G366800, Glyma.05G120500, Glyma.01G190300, Glyma.03G186500, Glyma.15G180800, Glyma.09G009500, Glyma.18G108100, Glyma.06G156000, Glyma.01G225600, Glyma.04G056400, Glyma.11G142400, Glyma.06G264500, Glyma.11G058500, Glyma.09G225500, Glyma.07G223300, Glyma.18G093700, Glyma.11G170300, Glyma.09G210500, Glyma.10G111200,
Glyma.08G075000, Glyma.09G200500, Glyma.18G124800, Glyma.16G024600, Glyma.09G129000, Glyma.04G066200, Glyma.19G179300, Glyma.03G130400, Glyma.04G001600, Glyma.05G178600, Glyma.17G059800, Glyma.19G020500, Glyma.19G152800, Glyma.10G018200, Glyma.05G134000, Glyma.10G288100, Glyma.05G218000, Glyma.11G073300, Glyma.13G311900, Glyma.20G212900, Glyma.19G196400, Glyma.20G245900, Glyma.19G132500, Glyma.08G205700, Glyma.11G105600,
Glyma.06G194900, Glyma.02G304000, Glyma.12G076500, Glyma.01G158300, Glyma.15G272900, Glyma.15G147000, Glyma.13G343100, Glyma.11G075500, Glyma.18G025300, Glyma.11G136400, Glyma.19G100900, Glyma.02G205800, Glyma.12G155600, Glyma.04G244900, Glyma.12G076900, Glyma.20G249700, Glyma.10G046300, Glyma.01G003100, Glyma.14G077200, Glyma.08G218900, Glyma.08G056700, Glyma.07G212200, Glyma.04G087300, Glyma.08G196400, Glyma.07G017500,
Glyma.20G082000, Glyma.04G120400, Glyma.16G090500, Glyma.11G086300, Glyma.01G228300, Glyma.08G287800, Glyma.06G131200, Glyma.10G110800, Glyma.06G099400, Glyma.12G038600, Glyma.13G223700, Glyma.04G138600, Glyma.15G071200, Glyma.20G115200, Glyma.05G081300, Glyma.08G317400, Glyma.05G241000, Glyma.10G275200, Glyma.01G216400, Glyma.01G046400, Glyma.20G243600, Glyma.09G067000, Glyma.06G093700, Glyma.05G169000, Glyma.05G141100,
Glyma.13G024100, Glyma.04G236800, Glyma.05G054400, Glyma.15G261300, Glyma.06G109500, Glyma.11G067200, Glyma.03G041600, Glyma.02G241100, Glyma.01G087500, Glyma.08G035700, Glyma.14G084100, Glyma.13G055200, Glyma.20G188500, Glyma.05G116600, Glyma.06G029600, Glyma.18G239400, Glyma.14G073600, Glyma.12G022500, Glyma.12G214800, Glyma.06G001000, Glyma.15G001100, Glyma.02G156700, Glyma.08G244400, Glyma.06G098700, Glyma.12G038000,
Glyma.19G212700, Glyma.17G158100, Glyma.18G004300, Glyma.08G290800, Glyma.02G049700, Glyma.17G207200, Glyma.17G167800, Glyma.04G016100, Glyma.20G242800, Glyma.12G010300, Glyma.19G049400, Glyma.16G205000, Glyma.07G244400
